Citric Acid Cycle in Desulfopila aestuarii DSM 18488
Subsystem of EMBL GEMs Desulfopila aestuarii DSM 18488, a genome-scale metabolic model of Desulfopila aestuarii DSM 18488. It holds 8 reactions and 13 genes.
The model file names no subsystems; reactions are grouped by the subsystem or pathway that their identifiers have in BiGG, VMH, KEGG or MetaCyc, so a group may be only a fragment of its pathway.

1. Fumarase, EC 4.2.1.2
   Fumarate + H2O ⇌ L-Malate  (cytosol)
   Genes: WP_073614771.1 or WP_073614789.1

2. Malate dehydrogenase, EC 1.1.1.37
   L-Malate + NAD+ ⇌ H+ + NADH + Oxaloacetate  (cytosol)
   Genes: WP_073611991.1 or WP_073614043.1 or WP_084554199.1

3. Citrate synthase, EC 2.3.3.3
   Acetyl-CoA + H2O + Oxaloacetate → Citrate + CoA + H+  (cytosol)
   Genes: WP_073612328.1 or WP_084553375.1

4. Aconitase, EC 4.2.1.3
   Citrate ⇌ Isocitrate  (cytosol)
   Genes: WP_073614303.1 or WP_073616301.1

5. Aconitase (half-reaction B, Isocitrate hydro-lyase), EC 4.2.1.3
   Cis-Aconitate + H2O ⇌ Isocitrate  (cytosol)
   Genes: WP_073614303.1 or WP_073616301.1

6. Isocitrate dehydrogenase (NADP), EC 1.1.1.42
   Isocitrate + NADP+ ⇌ 2-Oxoglutarate + CO2 + NADPH  (cytosol)
   Genes: WP_073614302.1

7. Aconitase (half-reaction A, Citrate hydro-lyase), EC 4.2.1.3
   Citrate ⇌ Cis-Aconitate + H2O  (cytosol)
   Genes: WP_073614303.1 or WP_073616301.1

8. Succinyl-CoA synthetase (ADP-forming), EC 6.2.1.5
   ATP + CoA + Succinate ⇌ ADP + Phosphate + Succinyl-CoA  (cytosol)
   Genes: (WP_073611941.1 and WP_073611942.1) or (WP_073611941.1 and WP_073615178.1)